Organism: Arabidopsis thaliana
Source: MapMan bin assignment (MapMan store resource 532)

Genes assigned to this bin (1):
- PSRP6 (plastid-specific 50S ribosomal protein 6)

MapMan bin: Protein biosynthesis > organelle machinery > plastidial ribosome biogenesis > large ribosomal subunit proteome > component cL38
Identifier: 17.6.2.2.33
Parent bin: Protein biosynthesis > organelle machinery > plastidial ribosome biogenesis > large ribosomal subunit proteome
